# Vitamin B6 metabolism - Stackebrandtia nassauensis
KEGG pathway sna00750
Organism: Stackebrandtia nassauensis (Prokaryotes > Bacteria > Actinomycetota > Stackebrandtia)
Derived from the reference map by orthology, which does not show that the pathway is active here.
Class: Metabolism > Metabolism of cofactors and vitamins

[Reactions]
* 2-Oxo-3-hydroxy-4-phosphobutanoate <=> O-Phospho-4-hydroxy-L-threonine. O-Phospho-4-hydroxy-L-threonine + 2-Oxoglutarate <=> 2-Oxo-3-hydroxy-4-phosphobutanoate + L-Glutamate (R05085, EC 2.6.1.52). Catalysed by phosphoserine aminotransferase: Snas_0557.
* Pyridoxine phosphate => Pyridoxal phosphate. Pyridoxine phosphate + Oxygen <=> Hydrogen peroxide + Pyridoxal phosphate (R00278, EC 1.4.3.5). Catalysed by pyridoxamine 5'-phosphate oxidase: Snas_1018.
* D-Ribose 5-phosphate + D-Glyceraldehyde 3-phosphate + L-Glutamine => Pyridoxal phosphate. D-Ribose 5-phosphate + D-Glyceraldehyde 3-phosphate + L-Glutamine <=> Pyridoxal phosphate + L-Glutamate + 3 H2O + Orthophosphate (R10089, EC 4.3.3.6). Catalysed by pyridoxal 5'-phosphate synthase pdxS subunit: Snas_2410; pyridoxal 5'-phosphate synthase pdxT subunit: Snas_2628.
* O-Phospho-4-hydroxy-L-threonine => 4-Hydroxy-L-threonine. O-Phospho-4-hydroxy-L-threonine + H2O <=> 4-Hydroxy-L-threonine + Orthophosphate (R05086, EC 4.2.3.1). Catalysed by threonine synthase: Snas_5545, Snas_0445.
* Pyridoxine <=> Pyridoxal. Pyridoxine + NADP+ <=> Pyridoxal + NADPH + H+ (R01708, EC 1.1.1.65). Catalysed by pyridoxine 4-dehydrogenase: Snas_4547, Snas_5796.
* Pyridoxine <=> Pyridoxal. Pyridoxine + Oxygen <=> Pyridoxal + Hydrogen peroxide (R01711, EC 1.4.3.5). Catalysed by pyridoxamine 5'-phosphate oxidase: Snas_1018.
* Pyridoxamine phosphate => Pyridoxal phosphate. Pyridoxamine phosphate + H2O + Oxygen <=> Pyridoxal phosphate + Ammonia + Hydrogen peroxide (R00277, EC 1.4.3.5). Catalysed by pyridoxamine 5'-phosphate oxidase: Snas_1018.
* Pyridoxamine <=> Pyridoxal. Pyridoxamine + H2O + Oxygen <=> Pyridoxal + Ammonia + Hydrogen peroxide (R01710, EC 1.4.3.5). Catalysed by pyridoxamine 5'-phosphate oxidase: Snas_1018.

[Modules complete in this genome]
* Pyridoxal phosphate biosynthesis, R5P + glyceraldehyde-3P + glutamine => pyridoxal-P (M00916)
